Regulon: 676765182 targets
Species: Sisymbrium irio
Database: PlantRegMap
Method: promoter scan with the factor's binding motif, no further support

Genes with the motif in their promoter (361):
676696866, 676697540, 676697804, 676698038, 676698332, 676698426, 676698504, 676698870, 676699938, 676700538, 676701258, 676701464, 676701510, 676701738, 676701848, 676702196, 676702758, 676702950, 676703004, 676703050, 676703080, 676703094, 676703106, 676703522, 676703590,
676703900, 676704122, 676704348, 676704466, 676704714, 676704742, 676704882, 676704984, 676705150, 676705204, 676705300, 676705434, 676706116, 676706322, 676706708, 676706872, 676706908, 676706934, 676707334, 676708012, 676708202, 676708412, 676708430, 676708886, 676709144,
676709486, 676710038, 676710370, 676710382, 676710526, 676711020, 676711192, 676711492, 676711496, 676712038, 676712318, 676712794, 676712964, 676713220, 676713444, 676713818, 676714090, 676714498, 676715344, 676715762, 676715936, 676716588, 676716590, 676716796, 676716868,
676717126, 676717400, 676717448, 676717814, 676718092, 676718360, 676718584, 676718630, 676718802, 676719610, 676719880, 676720626, 676720970, 676721470, 676721900, 676722000, 676722156, 676722474, 676722608, 676723732, 676723884, 676723980, 676724002, 676724064, 676724130,
676724606, 676724642, 676724816, 676725214, 676725578, 676725894, 676726252, 676726546, 676726638, 676727190, 676727192, 676727286, 676727306, 676727322, 676727908, 676727960, 676728730, 676729454, 676729458, 676729542, 676730294, 676730794, 676731930, 676731944, 676732296,
676732406, 676732808, 676732812, 676733250, 676733382, 676733834, 676733836, 676733858, 676734482, 676734846, 676734994, 676735320, 676735440, 676736396, 676736496, 676736504, 676737412, 676737888, 676737902, 676738110, 676738524, 676738536, 676738850, 676738974, 676738976,
676739024, 676739820, 676740716, 676740814, 676740906, 676740946, 676740978, 676741218, 676741368, 676741588, 676742416, 676742546, 676742592, 676742678, 676743270, 676743488, 676743554, 676744794, 676744836, 676744990, 676745772, 676745806, 676746182, 676746490, 676746516,
676746660, 676746772, 676747168, 676747344, 676747374, 676747506, 676747516, 676747674, 676747738, 676747740, 676747782, 676748144, 676748906, 676749080, 676749300, 676749324, 676749578, 676750240, 676750314, 676750360, 676750420, 676750686, 676750870, 676751068, 676751108,
676751318, 676751480, 676751582, 676751598, 676753770, 676753790, 676753896, 676754298, 676754312, 676754378, 676754486, 676754618, 676755376, 676755640, 676755766, 676756346, 676756686, 676756972, 676756974, 676756976, 676757006, 676757198, 676757252, 676757254, 676757410,
676757608, 676757614, 676757616, 676757700, 676758598, 676759620, 676760224, 676760612, 676760618, 676761508, 676761914, 676762382, 676762412, 676762500, 676762678, 676762896, 676763436, 676763804, 676763894, 676763998, 676764006, 676764164, 676764686, 676764890, 676765412,
676765726, 676765996, 676766120, 676766802, 676766826, 676766980, 676767096, 676767138, 676767532, 676767664, 676768280, 676768344, 676768382, 676768620, 676768690, 676769130, 676769238, 676769888, 676769948, 676770006, 676770092, 676770152, 676770232, 676770372, 676771042,
676771104, 676771180, 676771300, 676771356, 676771636, 676772166, 676772440, 676772496, 676772498, 676772568, 676772688, 676772796, 676773002, 676773866, 676774128, 676774336, 676774700, 676775612, 676775654, 676776222, 676776328, 676776456, 676776822, 676777336, 676777436,
676777722, 676777732, 676778242, 676778300, 676778342, 676778346, 676778700, 676778736, 676779164, 676779378, 676779642, 676780020, 676780310, 676780500, 676780824, 676781192, 676781508, 676782068, 676782308, 676782532, 676783212, 676783416, 676783678, 676783784, 676783864,
676783866, 676784208, 676784250, 676785076, 676786574, 676786580, 676787656, 676788312, 676788436, 676788478, 676788822, 676789364, 676789566, 676789790, 676789908, 676790056, 676790432, 676790434, 676790900, 676791274, 676791548, 676791646, 676792004, 676792180, 676792792,
676792980, 676793372, 676793376, 676793448, 676793548, 676793754, 676793918, 676793920, 676794078, 676794790, 676795006
